Tetrahydrofolate interconversion in Salmonella enterica subsp. arizonae

Class: One-carbon metabolism. Proteins placed by automatic annotation (unreviewed entries).

Member: glycine hydroxymethyltransferase (EC 2.1.2.1). Genes: glyA (NCTC7307_01488, A0A2X4WF09)
  (6R)-5,10-methylene-5,6,7,8-tetrahydrofolate + glycine + H2O = (6S)-5,6,7,8-tetrahydrofolate + L-serine [RHEA:15481]
Member: methylenetetrahydrofolate reductase (NADH) (EC 1.5.1.54); methylenetetrahydrofolate reductase [NAD(P)H] (EC 1.5.1.20). Genes: metF (NCTC7307_05393, A0A2X4U5N0)
  (6S)-5-methyl-5,6,7,8-tetrahydrofolate + NAD(+) = (6R)-5,10-methylene-5,6,7,8-tetrahydrofolate + NADH + H(+) [RHEA:19821]
Member: methylenetetrahydrofolate dehydrogenase (NADP(+)) (EC 1.5.1.5); methenyltetrahydrofolate cyclohydrolase (EC 3.5.4.9). Genes: folD (NCTC7307_04053, A0A2X4TH22)
  (6R)-5,10-methylene-5,6,7,8-tetrahydrofolate + NADP(+) = (6R)-5,10-methenyltetrahydrofolate + NADPH [RHEA:22812]
  (6R)-5,10-methenyltetrahydrofolate + H2O = (6R)-10-formyltetrahydrofolate + H(+) [RHEA:23700]
